Carbohydrate-active enzymes of one genome, by CAZy family (locus or protein name [GenBank protein]).
Glycoside Hydrolases (GH) in 31 proteins; GlycosylTransferases (GT) in 47 proteins; Polysaccharide Lyases (PL) in 1 proteins; Carbohydrate Esterases (CE) in 13 proteins; Auxiliary Activitys (AA) in 2 proteins; Carbohydrate-Binding Modules (CBM) in 11 proteins

GH1 (1): Btoyo_3637 [AHA09509.1]
GH3 (1): Btoyo_0271 [AHA06279.1]
GH4 (1): Btoyo_2413 [AHA08389.1]
GH13 (5): Btoyo_3306 [AHA09201.1]; Btoyo_0702 [AHA06710.1]; Btoyo_1258 [AHA07265.1]; Btoyo_3093 [AHA09007.1]; Btoyo_3797 [AHA09669.1]
GH18 (3): Btoyo_0818 [AHA06825.1]; Btoyo_0956 [AHA06963.1]; Btoyo_0732 [AHA06739.1]
GH18+CBM2 (1): Btoyo_3108 (fragment) [AHA09022.1]
GH18+CE4+GT2 (1): Btoyo_0642 [AHA06650.1]
GH23 (2): Btoyo_4290 [AHA10161.1]; Btoyo_0926 [AHA06933.1]
GH25 (4): Btoyo_4902 [AHA10770.1]; Btoyo_0656 [AHA06664.1]; Btoyo_0881 [AHA06888.1]; Btoyo_0924 [AHA06931.1]
GH73 (2): Btoyo_3885 [AHA09757.1]; Btoyo_3120 [AHA09034.1]
GH113 (1): Btoyo_0495 [AHA06503.1]
GH126 (1): Btoyo_2427 [AHA08403.1]
GH170 (3): Btoyo_3513 [AHA09385.1]; Btoyo_3479 [AHA09351.1]; Btoyo_3485 [AHA09357.1]
GHnc (1): Btoyo_4543 [AHA10412.1]
GT1 (2): Btoyo_0084 [AHA06092.1]; Btoyo_4639 [AHA10508.1]
GT2 (11): Btoyo_2630 [AHA08605.1]; Btoyo_1412 [AHA07419.1]; Btoyo_3844 [AHA09716.1]; Btoyo_0645 [AHA06653.1]; Btoyo_4859 [AHA10727.1]; Btoyo_0916 [AHA06923.1]; Btoyo_2441 [AHA08417.1]; Btoyo_2471 [AHA08447.1]; Btoyo_2623 [AHA08598.1]; Btoyo_3848 [AHA09720.1]; Btoyo_3169 (fragment) [AHA09083.1]
GT2+GT2 (3): Btoyo_4520 [AHA10389.1]; Btoyo_3166 [AHA09080.1]; Btoyo_3170 (fragment) [AHA09084.1]
GT4 (8): Btoyo_0913 [AHA06920.1]; Btoyo_2616 [AHA08591.1]; Btoyo_4173 [AHA10044.1]; Btoyo_0914 [AHA06921.1]; Btoyo_0917 [AHA06924.1]; Btoyo_0918 [AHA06925.1]; Btoyo_1998 [AHA08000.1]; Btoyo_2470 [AHA08446.1]
GT4+GT2 (1): Btoyo_2984 [AHA08907.1]
GT5 (1): Btoyo_2107 [AHA08109.1]
GT26 (1): Btoyo_2615 [AHA08590.1]
GT28 (4): Btoyo_3173 [AHA09087.1]; Btoyo_0983 [AHA06990.1]; Btoyo_1496 [AHA07503.1]; Btoyo_1155 [AHA07162.1]
GT35 (1): Btoyo_2106 [AHA08108.1]
GT51 (6): Btoyo_3222 [AHA09118.1]; Btoyo_3729 [AHA09601.1]; Btoyo_4095 [AHA09966.1]; Btoyo_4911 [AHA10779.1]; Btoyo_2571 [AHA08547.1]; Btoyo_4188 [AHA10059.1]
GT119 (6): Btoyo_1156 [AHA07163.1]; Btoyo_1194 [AHA07201.1]; Btoyo_1401 [AHA07408.1]; Btoyo_3843 [AHA09715.1]; Btoyo_4470 [AHA10339.1]; Btoyo_3703 [AHA09575.1]
GT122 (1): Btoyo_0915 [AHA06922.1]
PLnc (1): Btoyo_2474 [AHA08450.1]
CE4 (10): Btoyo_0224 [AHA06232.1]; Btoyo_4548 [AHA10417.1]; Btoyo_0824 [AHA06831.1]; Btoyo_2408 [AHA08384.1]; Btoyo_4535 [AHA10404.1]; Btoyo_0415 [AHA06423.1]; Btoyo_1041 [AHA07048.1]; Btoyo_4399 [AHA10270.1]; Btoyo_2852 [AHA08807.1]; Btoyo_3146 [AHA09060.1]
CE9 (1): Btoyo_1300 [AHA07307.1]
CE14 (1): Btoyo_4172 [AHA10043.1]
AA10 (1): Btoyo_0110 [AHA06118.1]
AA10+CBM5 (1): Btoyo_0082 [AHA06090.1]
CBM34+GH13 (1): Btoyo_1257 [AHA07264.1]
CBM41+CBM48+GH13 (1): Btoyo_0028 [AHA06036.1]
CBM48+GH13 (1): Btoyo_2110 [AHA08112.1]
CBM50 (2): Btoyo_1667 [AHA07671.1]; Btoyo_4118 [AHA09989.1]
CBM50+CBM50 (1): Btoyo_0998 [AHA07005.1]
CBM68+CBM48+GH13 (1): Btoyo_1940 [AHA07942.1]

This is Bacillus toyonensis BCT-7112.